Organism: Ipomoea triloba

Inferred computationally, by protein orthology, from the curated rice pathway; names of forms and residue numbers follow that pathway's proteins.

Steps, following the curated links (steps without a link are placed after those that make their inputs):

1. 4,4-dimethyl-5alpha-cholesta-8,24-dien-3-beta-ol+NAD(P)H+O2->4alpha-hydroxymethyl-4beta-methyl-5alpha-cholesta-8,24-dien-3beta-ol+NAD(P)++H2O
Reaction: 4,4-dimethyl-5alpha-cholesta-8,24-dien-3-beta-ol + NAD(P)H + O2 => 4alpha-hydroxymethyl-4beta-methyl-5alpha-cholesta-8,24-dien-3beta-ol + NAD(P)+ + H2O
Location: cytosol
Where:
  NAD(P)H = any of NADH, NADPH
  NAD(P)+ = any of NAD+, NADP+
Next: step 2

2. 4alpha-hydroxymethyl-4beta-methyl-5alpha-cholesta-8,24-dien-3beta-ol+NAD(P)H+O2->4alpha-formyl-4beta-methyl-5alpha-cholesta-8,24-dien-3beta-ol+NAD(P)++H2O
Reaction: 4alpha-hydroxymethyl-4beta-methyl-5alpha-cholesta-8,24-dien-3beta-ol + O2 + NAD(P)H => 4alpha-formyl-4beta-methyl-5alpha-cholesta-8,24-dien-3beta-ol + NAD(P)+ + 2 H2O
Location: cytosol
Next: step 3

3. 4alpha-formyl-4beta-methyl-5alpha-cholesta-8,24-dien-3beta-ol+NAD(P)H+O2->4alpha-carboxy-4beta-methyl-5alpha-cholesta-8,24-dien-3beta-ol+NAD(P)++H2O
Reaction: 4alpha-formyl-4beta-methyl-5alpha-cholesta-8,24-dien-3beta-ol + NAD(P)H + O2 => 4alpha-carboxy-4beta-methyl-5alpha-cholesta-8,24-dien-3beta-ol + NAD(P)+ + H2O
Location: cytosol
Catalyst: Homologues of fatty acid hydroxylase (LOC_OS11G48020.1), C-4 methylsterol oxidase activity (EC 1.14.18.9)
Where:
  Homologues of fatty acid hydroxylase (LOC_OS11G48020.1) = any of LOC116017168, itb07g11160

4. 4-alpha-methyl zymosterol+NAD(P)H+O2->4alpha-hydroxymethyl-5alpha-cholesta-8,24-dien-3beta-ol+NAD(P)++H2O
Reaction: 4-alpha-methyl zymosterol + NAD(P)H + O2 => 4alpha-hydroxymethyl-5alpha-cholesta-8,24-dien-3beta-ol + NAD(P)+ + H2O
Location: cytosol
Next: step 5

5. 4alpha-hydroxymethyl-5alpha-cholesta-8,24-dien-3beta-ol+NAD(P)H+O2->4alpha-formyl-5alpha-cholesta-8,24-dien-3beta-ol+NAD(P)++H2O
Reaction: 4alpha-hydroxymethyl-5alpha-cholesta-8,24-dien-3beta-ol + NAD(P)H + O2 => 4alpha-formyl-5alpha-cholesta-8,24-dien-3beta-ol + NAD(P)+ + 2 H2O
Location: cytosol
Next: step 6

6. 4alpha-formyl-5alpha-cholesta-8,24-dien-3beta-ol+NAD(P)H+O2->4alpha-carboxy-5alpha-cholesta-8,24-dien-3beta-ol+NAD(P)++H2O
Reaction: 4alpha-formyl-5alpha-cholesta-8,24-dien-3beta-ol + NAD(P)H + O2 => 4alpha-carboxy-5alpha-cholesta-8,24-dien-3beta-ol + NAD(P)+ + H2O
Location: cytosol

7. Farnesyl-diphosphate farnesyltransferase
Reaction: FAPP => PPi + PSQPP
Location: cytosol
Catalyst: Squalene synthase, obsolete farnesyl-diphosphate farnesyltransferase activity (EC 2.5.1.21)
Where:
  FAPP = 2-trans,6-trans-farnesyl diphosphate(3-)
  PSQPP = presqualene diphosphate
  Squalene synthase = any of Homologues of squalene synthetase (LOC_OS07G10130.1), Homologues of squalene synthetase (LOC_OS03G59040.1)
  Homologues of squalene synthetase (LOC_OS07G10130.1) = any of itb01g23340, LOC116032549, LOC116032372
  Homologues of squalene synthetase (LOC_OS03G59040.1) = any of itb01g23340, LOC116032549, itb10g25360, LOC116032372
Next: step 8

8. presqualene diphosphate+NAD(P)H->squalene+NAD(P)++diphosphate
Reaction: PSQPP + NAD(P)H => SQNE + NAD(P)+ + PPi
Location: cytosol
Catalyst: Squalene synthase, obsolete farnesyl-diphosphate farnesyltransferase activity (EC 2.5.1.21)
Where:
  SQNE = squalene

9. zymosterol->5alpha-cholesta-7,24-dien-3beta-ol
Reaction: ZSOL => 5alpha-cholesta-7,24-dien-3beta-ol
Location: cytosol
Catalyst: LOC116024945, cholestenol delta-isomerase activity (EC 5.3.3.5)
Where:
  ZSOL = zymosterol

Participating genes (7): LOC116017168, LOC116024945, LOC116032372, LOC116032549, itb01g23340, itb07g11160, itb10g25360

These steps make up the pathway: Cholesterol biosynthesis I
Plant Reactome R-ITR-1119559; GO: obsolete cholesterol biosynthetic process via lathosterol (GO:0033490)

Part of: Fatty acid and lipid metabolism